Target: DOC2B
Organism: Homo sapiens
Evidence: text mining, prediction, high-throughput screens or automatic expansion of pathway diagrams; not curated as such by hand
Identifier: Q14184
Protein name: Double C2-like domain-containing protein beta

Text-mined or predicted regulation:
- Transcription factors without a cited paper, each regulates transcription of DOC2B: CEBPA, CTCF, EGR1, HNF4A, SOX2 [PAZAR, DoRothEA confidence D]